Organism: Carpinus fangiana
Source: MapMan bin assignment (PLAZA 5.0)

Genes assigned to this bin (1):
- Cfa019782

MapMan bin: Cellular respiration > oxidative phosphorylation > NADH dehydrogenase complex > non-core modules > beta subcomplex > component NDUFB10
Identifier: 2.4.1.4.2.8
Parent bin: Cellular respiration > oxidative phosphorylation > NADH dehydrogenase complex > non-core modules > beta subcomplex
